A KEGG organism pathway
Organism: Achromobacter veterisilvae (Prokaryotes > Bacteria > Betaproteobacteria > Achromobacter)
Derived from the reference map by orthology, which does not show that the pathway is active here.
Only part of this genome's gene assignments is listed here.

Genes
- ligA (WHX56_11720): DNA ligase (NAD+) [K01972; EC 6.5.1.2]
- polA (WHX56_13285): DNA polymerase I [K02335; EC 2.7.7.7]
- mutY (WHX56_07475): A/G-specific adenine glycosylase [K03575; EC 3.2.2.31]
- recJ (WHX56_22915): single-stranded-DNA-specific exonuclease [K07462; EC 3.1.-.-]
- mutM (WHX56_30325): formamidopyrimidine-DNA glycosylase [K10563; EC 3.2.2.23, 4.2.99.18]
- nth (WHX56_11880): endonuclease III [K10773; EC 3.2.2.-, 4.2.99.18]
- WHX56_28645: AlkA N-terminal domain-containing protein [K13529; EC 3.2.2.21]

The pathway described above: Base excision repair - Achromobacter veterisilvae
KEGG pathway avh03410
Class: Genetic Information Processing > Replication and repair

Base excision repair (BER) is the predominant DNA damage repair pathway for the processing of small base lesions, derived from oxidation and alkylation damages. BER is normally defined as DNA repair initiated by lesion-specific DNA glycosylases and completed by either of the two sub-pathways: short-patch BER where only one nucleotide is replaced and long-patch BER where 2-13 nucleotides are replaced. Each sub-pathway of BER relies on the formation of protein complexes that assemble at the site of the DNA lesion and facilitate repair in a coordinated fashion. This process of complex formation appears to provide an increase in specificity and efficiency to the BER pathway, thereby facilitating the maintenance of genome integrity by preventing the accumulation of highly toxic repair intermediates.
